RNA processing > organelle machinery > RNA modification > C-to-U RNA editing > PPR-type RNA editing factor activities > RNA editing factor (AEF1)
Lolium perenne, MapMan bin assignment (PLAZA 5.0)

Identifier: 16.11.3.3.4.43
Parent bin: RNA processing > organelle machinery > RNA modification > C-to-U RNA editing > PPR-type RNA editing factor activities

Genes assigned to this bin (1):
- V3.Lp_chr2_0G20572
